A KEGG organism pathway
Organism: Nocardioides coralli (Prokaryotes > Bacteria > Actinomycetota > Nocardioides)
The steps and any description are KEGG's general ones. This genome's genes are matched to them by orthology.

Genes
* mfd (K6T13_03760): transcription-repair coupling factor [K03723; EC 5.6.2.4]
* uvrA (K6T13_08490): excinuclease ABC subunit UvrA [K03701]
* uvrB (K6T13_08365): excinuclease ABC subunit UvrB [K03702]
* uvrC (K6T13_08505): excinuclease ABC subunit UvrC [K03703]
* pcrA (K6T13_04090): DNA helicase PcrA [K03657; EC 5.6.2.4]
* K6T13_05255: DEAD/DEAH box helicase [K03657; EC 5.6.2.4]
* K6T13_05275: ATP-dependent DNA helicase UvrD2 [K03657; EC 5.6.2.4]
* K6T13_09755: ATP-dependent helicase [K03657; EC 5.6.2.4]
* polA (K6T13_10375): DNA polymerase I [K02335; EC 2.7.7.7]
* ligA (K6T13_12265): NAD-dependent DNA ligase LigA [K01972; EC 6.5.1.2]
* K6T13_14555: DEAD/DEAH box helicase [K10843; EC 5.6.2.4]

Name of this pathway: Nucleotide excision repair - Nocardioides coralli
KEGG pathway ncq03420
Class: Genetic Information Processing > Replication and repair
